Nitrate reduction (assimilation) in Streptomyces natalensis ATCC 27448

Class: Nitrogen metabolism. Proteins placed by automatic annotation (unreviewed entries).

Member: assimilatory sulfite reductase (ferredoxin) (EC 1.8.7.1). Genes: SNA_07350 (A0A0D7CQB5)
  hydrogen sulfide + 6 oxidized [2Fe-2S]-[ferredoxin] + 3 H2O = sulfite + 6 reduced [2Fe-2S]-[ferredoxin] + 7 H(+) [RHEA:23132]
